Cysteine and methionine metabolism - Gardnerella vaginalis HMP9231
KEGG pathway gvh00270
Organism: Gardnerella vaginalis HMP9231 (Prokaryotes > Bacteria > Actinomycetota > Gardnerella)
The steps and any description are KEGG's general ones. This genome's genes are matched to them by orthology.
Class: Metabolism > Amino acid metabolism

Cysteine biosynthesis, serine => cysteine (module M00021, complete in this genome):
Step 1: L-Serine <=> O-Acetyl-L-serine. L-Serine + Acetyl-CoA <=> O-Acetyl-L-serine + CoA (R00586, EC 2.3.1.30). Catalysed by serine O-acetyltransferase: HMPREF9231_0552.
Step 2: O-Acetyl-L-serine + Hydrogen sulfide => L-Cysteine. O-Acetyl-L-serine + Hydrogen sulfide <=> L-Cysteine + Acetate (R00897, EC 2.5.1.47). Catalysed by cysteine synthase: cysK (HMPREF9231_0553).

Methionine biosynthesis, aspartate => homoserine => methionine (module M00017, partly present):
Step 1: L-Aspartate => 4-Phospho-L-aspartate. Reaction R00480. No gene is listed for this step.
Step 2: 4-Phospho-L-aspartate => L-Aspartate 4-semialdehyde. L-Aspartate 4-semialdehyde + Orthophosphate + NADP+ <=> 4-Phospho-L-aspartate + NADPH + H+ (R02291, EC 1.2.1.11). Catalysed by aspartate-semialdehyde dehydrogenase: asd (HMPREF9231_1322).
Step 3: L-Aspartate 4-semialdehyde <=> L-Homoserine. L-Homoserine + NAD+ <=> L-Aspartate 4-semialdehyde + NADH + H+ (R01773, EC 1.1.1.3). Catalysed by homoserine dehydrogenase: HMPREF9231_1241. Alternatively: L-Homoserine + NADP+ <=> L-Aspartate 4-semialdehyde + NADPH + H+ (R01775, EC 1.1.1.3). Catalysed by homoserine dehydrogenase: HMPREF9231_1241.
Step 4: L-Homoserine <=> O-Succinyl-L-homoserine. Reaction R01777. No gene is listed for this step.
Step 5: O-Succinyl-L-homoserine => L-Cystathionine. Reaction R03260. No gene is listed for this step.
Step 6: From the product of step 3: L-Homoserine => O-Phospho-L-homoserine. ATP + L-Homoserine <=> ADP + O-Phospho-L-homoserine (R01771, EC 2.7.1.39). Catalysed by homoserine kinase: thrB (HMPREF9231_1240).
Step 7: O-Phospho-L-homoserine => L-Cystathionine. Reaction R13363. No gene is listed for this step.
Step 8: L-Cystathionine => L-Homocysteine. Reaction R01286. No gene is listed for this step.
Step 9: L-Homocysteine => L-Methionine. 5-Methyltetrahydropteroyltri-L-glutamate + L-Homocysteine <=> Tetrahydropteroyltri-L-glutamate + L-Methionine (R04405, EC 2.1.1.14). Catalysed by 5-methyltetrahydropteroyltriglutamate--homocysteine methyltransferase: metE (HMPREF9231_0819).

Methionine degradation (module M00035, partly present):
Step 1: L-Methionine => S-Adenosyl-L-methionine. Orthophosphate + Diphosphate + S-Adenosyl-L-methionine <=> ATP + L-Methionine + H2O (R00177, EC 2.5.1.6). Catalysed by S-adenosylmethionine synthetase: metK (HMPREF9231_0802).
Step 2: S-Adenosyl-L-methionine => S-Adenosyl-L-homocysteine. S-Adenosyl-L-methionine + DNA cytosine <=> S-Adenosyl-L-homocysteine + 5-Methylcytosine in DNA (R04858, EC 2.1.1.37). Catalysed by DNA (cytosine-5)-methyltransferase 1: dcm (HMPREF9231_1365).
Step 3: S-Adenosyl-L-homocysteine => L-Homocysteine. S-Adenosyl-L-homocysteine + H2O <=> Adenosine + L-Homocysteine (R00192, EC 3.13.2.1). Catalysed by adenosylhomocysteinase: ahcY (HMPREF9231_1173).
Step 4: L-Serine + L-Homocysteine => L-Cystathionine. Reaction R01290. No gene is listed for this step.

Cysteine biosynthesis, methionine => cysteine (module M00609, partly present):
Step 1: L-Methionine => S-Adenosyl-L-methionine. Reaction R00177 (metK), as in step 1 of module M00035.
Step 2: S-Adenosyl-L-methionine => S-Adenosyl-L-homocysteine. Reaction R10404. No gene is listed for this step.
Step 3: S-Adenosyl-L-homocysteine => S-Ribosyl-L-homocysteine. S-Adenosyl-L-homocysteine + H2O <=> S-Ribosyl-L-homocysteine + Adenine (R00194, EC 3.2.2.9). Catalysed by adenosylhomocysteine nucleosidase: HMPREF9231_1176, mtnN (HMPREF9231_1204).
Step 4: S-Ribosyl-L-homocysteine => L-Homocysteine. S-Ribosyl-L-homocysteine <=> (S)-4,5-Dihydroxypentane-2,3-dione + L-Homocysteine (R01291, EC 4.4.1.21). Catalysed by S-ribosylhomocysteine lyase: luxS (HMPREF9231_0657).
Step 5: L-Homocysteine => L-Cystathionine. Reaction R10305. No gene is listed for this step.
Step 6: L-Cystathionine <=> L-Cysteine. Reaction R01001. No gene is listed for this step.

Further reactions:
- 5'-Methylthioadenosine => 5-Methylthio-D-ribose. 5'-Methylthioadenosine + H2O <=> Adenine + 5-Methylthio-D-ribose (R01401, EC 3.2.2.9). Catalysed by adenosylhomocysteine nucleosidase: HMPREF9231_1176, mtnN.
- 5'-Methylthioadenosine => S-Methyl-5-thio-D-ribose 1-phosphate. 5'-Methylthioadenosine + Orthophosphate <=> Adenine + S-Methyl-5-thio-D-ribose 1-phosphate (R01402, EC 2.4.2.28). Catalysed by purine-nucleoside/S-methyl-5'-thioadenosine phosphorylase / adenosine deaminase: HMPREF9231_1217.
- 2-Oxobutanoate <=> (S)-2-Aminobutanoate. (S)-2-Aminobutanoate + 2-Oxoglutarate <=> 2-Oxobutanoate + L-Glutamate (R10991, EC 2.6.1.42). Catalysed by branched-chain amino acid aminotransferase: ilvE (HMPREF9231_0841).
- 3-Sulfino-L-alanine => 3-Sulfinylpyruvate. 3-Sulfino-L-alanine + 2-Oxoglutarate <=> 3-Sulfinylpyruvate + L-Glutamate (R02619, EC 2.6.1.1). Catalysed by aspartate aminotransferase: HMPREF9231_1230.
- Mercaptopyruvate => 3-Mercaptolactate. 3-Mercaptolactate + NAD+ <=> Mercaptopyruvate + NADH + H+ (R03104, EC 1.1.1.27). Catalysed by L-lactate dehydrogenase: HMPREF9231_0845, HMPREF9231_1027.
- L-Cysteine <=> Mercaptopyruvate. L-Cysteine + 2-Oxoglutarate <=> Mercaptopyruvate + Glutamate (R00896, EC 2.6.1.1). Catalysed by aspartate aminotransferase: HMPREF9231_1230.
- L-Cysteate <=> 3-Sulfopyruvate. L-Cysteate + 2-Oxoglutarate <=> 3-Sulfopyruvate + L-Glutamate (R02433, EC 2.6.1.1). Catalysed by aspartate aminotransferase: HMPREF9231_1230.
- L-Serine => Dehydroalanine. L-Serine <=> Dehydroalanine + H2O (R00590, EC 4.3.1.17). Catalysed by L-serine dehydratase: HMPREF9231_1100.
- O-Phospho-L-serine => L-Cysteine. O-Phospho-L-serine + Hydrogen sulfide <=> L-Cysteine + Orthophosphate (R07274, EC 2.5.1.47). Catalysed by cysteine synthase: cysK.

Modules complete in this genome:
- Cysteine biosynthesis, serine => cysteine (M00021)
